Photosystem I in Chthonomonas calidirosea T49

Genome GCF_000427095.1 (Other_Bacteria); 1 of 17 orthologous groups present.

- Ycf37, Photosystem I assembly protein Ycf37, contains TPR repeats (COG5714): CCALI_RS02180 (WP_016481834.1, 406 aa), CCALI_RS10390 (WP_044949129.1, 277 aa)
Not found in this genome: PsaA (COG5701), PsaB (COG5702), PsaC (COG5703), PsaD (COG5704), PsaE (COG5705), PsaF (COG5706), PsaI (COG5707), PsaJ (COG5708), PsaK (COG5709), PsaL (COG5710), PsaM (COG5711), Ycf4 (COG5712), Ycf3 (COG5713), Ycf33 (COG5715), LHCA5 (COG5743), PsaX (COG5745)
